Path2Models BMID000000141336: Carotenoid biosynthesis
Organism: Ricinus communis
46 reactions and 28 genes.
The model assigns no subsystems; reactions are grouped by the KEGG pathway of their KEGG reaction, so a group may be only a fragment of its pathway. Arrows are two-way because the pipeline did not curate directions.

1. violaxanthin-capsorubin isomerase (ketone-forming), EC 5.3.99.8
   capsorubin <=> all-trans-violaxanthin  (intracellular)
   Genes: LOC8263068

2. violaxanthin:ascorbate oxidoreductase, EC 1.10.99.3
   H2O + L-dehydroascorbate + antheraxanthin <=> ascorbate + all-trans-violaxanthin  (intracellular)
   Genes: LOC8260952 or LOC8262901

3. zeaxanthin,NADH:oxygen oxidoreductase, EC 1.14.13.90
   H2O + all-trans-violaxanthin + NAD(+) <=> H(+) + NADH(2-) + dioxygen + antheraxanthin  (intracellular)
   Genes: LOC8262901 or LOC8260952

4. antheraxanthin-capsanthin isomerase (ketone-forming), EC 5.3.99.8
   antheraxanthin <=> capsanthin  (intracellular)
   Genes: LOC8263068

5. antheraxanthin:ascorbate oxidoreductase, EC 1.10.99.3
   H2O + L-dehydroascorbate + zeaxanthin <=> ascorbate + antheraxanthin  (intracellular)
   Genes: LOC8260952 or LOC8262901

6. zeaxanthin,NAD(P)H:oxygen oxidoreductase, EC 1.14.13.90
   H2O + NADP(+) + all-trans-violaxanthin <=> H(+) + dioxygen + antheraxanthin + NADPH  (intracellular)
   Genes: LOC8262901 or LOC8260952

7. zeaxanthin,NADH:oxygen oxidoreductase, EC 1.14.13.90
   H2O + antheraxanthin + NAD(+) <=> H(+) + NADH(2-) + dioxygen + zeaxanthin  (intracellular)
   Genes: LOC8262901 or LOC8260952

8. zeaxanthin,NADPH:oxygen oxidoreductase, EC 1.14.13.90
   H2O + NADP(+) + antheraxanthin <=> H(+) + dioxygen + zeaxanthin + NADPH  (intracellular)
   Genes: LOC8262901 or LOC8260952

9. beta-cryptoxanthin,NADH:oxygen 3'-oxidoreductase, EC 1.14.13.129
   H2O + zeaxanthin + NAD(+) <=> H(+) + NADH(2-) + beta-cryptoxanthin + dioxygen  (intracellular)
   Genes: LOC8277101 or LOC8287423 or LOC8274991

10. beta-carotene,NADH:oxygen 3-oxidoreductase, EC 1.14.13.129
   beta-cryptoxanthin + H2O + NAD(+) <=> H(+) + NADH(2-) + dioxygen + all-trans-beta-carotene  (intracellular)
   Genes: LOC8277101 or LOC8287423 or LOC8274991

11. carotenoid beta-end group lyase (decyclizing), EC 5.5.1.19
   all-trans-beta-carotene <=> gamma-carotene  (intracellular)
   Genes: LOC8286646

12. carotenoid beta-end group lyase (decyclizing), EC 5.5.1.19
   lycopene <=> gamma-carotene  (intracellular)
   Genes: LOC8286646

13. alpha-cryptoxanthin,NADH:oxygen 3-oxidoreductase, EC 1.14.13.129
   H2O + lutein + NAD(+) <=> H(+) + NADH(2-) + alpha-cryptoxanthin + dioxygen  (intracellular)
   Genes: LOC8277101 or LOC8287423

14. alpha-carotene,hydrogen-donor:oxygen oxidoreductase (3'-hydroxylating), EC 1.14.99.45
   H2O + alpha-cryptoxanthin + an oxidized electron acceptor <=> alpha-carotene + AH2 + dioxygen  (intracellular)
   Genes: LOC8283943

15. alpha-carotene,NADH:oxygen 3-oxidoreductase, EC 1.14.13.129
   H2O + NAD(+) + zeinoxanthin <=> H(+) + NADH(2-) + alpha-carotene + dioxygen  (intracellular)
   Genes: LOC8277101 or LOC8287423 or LOC8274991

16. carotenoid beta-end group lyase (decyclizing), EC 5.5.1.-, 5.5.1.19
   delta-carotene <=> alpha-carotene  (intracellular)
   Genes: LOC8286646

17. xanthoxin:NAD+ oxidoreductase, EC 1.1.1.288
   H(+) + NADH(2-) + abscisic aldehyde <=> 2-cis,4-trans-xanthoxin + NAD(+)  (intracellular)
   Genes: LOC8280319 or LOC8270915

18. 9'-cis-Neoxanthin:9-cis-epoxycarotenoid dioxygenase, EC 1.13.11.51
   2-cis,4-trans-xanthoxin + (3S,5R,6R)-3,5-dihydroxy-6,7-didehydro-5,6-dihydro-12'-apo-beta-caroten-12'-al <=> 9'-cis-neoxanthin + dioxygen  (intracellular)
   Genes: LOC8264093 or LOC8280147 or LOC8265632 or LOC8287688

19. abscisate,NADPH:oxygen oxidoreductase (8'-hydroxylating), EC 1.14.13.93
   H2O + (+)-8'-hydroxyabscisate + NADP(+) <=> H(+) + (+)-abscisate + dioxygen + NADPH  (intracellular)
   Genes: LOC8275301 or LOC8275341 or LOC8262889 or LOC8278867

20. abscisic-aldehyde:oxygen oxidoreductase, EC 1.2.3.14
   H(+) + (+)-abscisate + hydrogen peroxide <=> abscisic aldehyde + H2O + dioxygen  (intracellular)
   Genes: LOC8286569

21. 9-cis-Violaxanthin:9-cis-epoxycarotenoid dioxygenase, EC 1.13.11.51
   2-cis,4-trans-xanthoxin + (3S,5R,6S)-5,6-epoxy-3-hydroxy-5,6-dihydro-12'-apo-beta-caroten-12'-al <=> 9-cis-violaxanthin + dioxygen  (intracellular)
   Genes: LOC8264093 or LOC8280147 or LOC8265632 or LOC8287688

22. echinenone,NADH:oxygen 3'-oxidoreductase, EC 1.14.13.129
   H2O + 3'-hydroxyechinenone + NAD(+) <=> H(+) + NADH(2-) + echinenone + dioxygen  (intracellular)
   Genes: LOC8277101 or LOC8287423

23. echinenone,NADH:oxygen 3-oxidoreductase, EC 1.14.13.129
   H2O + 3-hydroxyechinenone + NAD(+) <=> H(+) + NADH(2-) + echinenone + dioxygen  (intracellular)
   Genes: LOC8277101 or LOC8287423

24. canthaxanthin,NADH:oxygen 3-oxidoreductase, EC 1.14.13.129
   H2O + adonirubin + NAD(+) <=> H(+) + NADH(2-) + canthaxanthin + dioxygen  (intracellular)
   Genes: LOC8277101 or LOC8287423

25. phoenicoxanthin,NADH:oxygen 3'-oxidoreductase, EC 1.14.13.129
   H2O + astaxanthin + NAD(+) <=> H(+) + NADH(2-) + adonirubin + dioxygen  (intracellular)
   Genes: LOC8277101 or LOC8287423

26. 3'-hydroxyechinenone,NADH:oxygen 3-oxidoreductase, EC 1.14.13.129
   H2O + adonixanthin + NAD(+) <=> H(+) + NADH(2-) + 3'-hydroxyechinenone + dioxygen  (intracellular)
   Genes: LOC8277101 or LOC8287423

27. 3-hydroxyechinenone,NADH:oxygen 3'-oxidoreductase, EC 1.14.13.129
   H2O + adonixanthin + NAD(+) <=> H(+) + NADH(2-) + dioxygen + 3-hydroxyechinenone  (intracellular)
   Genes: LOC8277101 or LOC8287423

28. Zeinoxanthin,hydrogen-donor:oxygen oxidoreductase (3'-hydroxylating), EC 1.14.99.45
   H2O + lutein + an oxidized electron acceptor <=> AH2 + dioxygen + zeinoxanthin  (intracellular)
   Genes: LOC8283943

29. Neurosporene, hydrogen-donor:oxygen oxidoreductase, EC 1.3.5.6, 1.3.99.26, 1.3.99.30, 1.3.99.31
   2 H2O + lycopene + an oxidized electron acceptor <=> AH2 + dioxygen + neurosporene  (intracellular)
   Genes: RCOM_1428040

30. zeta-Carotene, hydrogen-donor:oxygen oxidoreductase, EC 1.3.5.6, 1.3.99.26, 1.3.99.28, 1.3.99.30, 1.3.99.31
   2 H2O + an oxidized electron acceptor + neurosporene <=> all-trans-zeta-carotene + AH2 + dioxygen  (intracellular)
   Genes: RCOM_1428040

31. 15-cis-phytoene:acceptor oxidoreductase, EC 1.3.5.5, 1.3.99.-, 1.3.99.28, 1.3.99.29, 1.3.99.30, 1.3.99.31
   all-trans-zeta-carotene + AH2 <=> all-trans-phytofluene + an oxidized electron acceptor  (intracellular)
   Genes: LOC8280960

32. 15-cis-phytoene:plastoquinone oxidoreductase, EC 1.3.5.5
   all-trans-phytofluene + AH2 <=> all-trans-phytoene + an oxidized electron acceptor  (intracellular)
   Genes: LOC8280960

33. prephytoene diphosphate:geranylgeranyl-diphosphate geranylgeranyltransferase, EC 2.5.1.32, 2.5.1.99
   diphosphate(3-) + all-trans-phytoene <=> (1R,2R,3R)-prephytoene diphosphate  (intracellular)
   Genes: LOC8276580 or LOC8271540 or LOC8271541

34. prephytoene diphosphate:geranylgeranyl-diphosphate geranylgeranyltransferase, EC 2.5.1.32
   diphosphate(3-) + 15-cis-phytoene <=> (1R,2R,3R)-prephytoene diphosphate  (intracellular)
   Genes: LOC8276580 or LOC8271540 or LOC8271541

35. Geranylgeranyl-diphosphate:geranylgeranyl-diphosphate geranylgeranyltransferase, EC 2.5.1.32, 2.5.1.99
   2 Geranylgeranyl diphosphate <=> diphosphate(3-) + (1R,2R,3R)-prephytoene diphosphate  (intracellular)
   Genes: LOC8276580 or LOC8271540 or LOC8271541

36. farnesyl-diphosphate:farnesyl-diphosphate farnesyltransferase, EC 2.5.1.-, 2.5.1.103, 2.5.1.21, 2.5.1.96
   2 Farnesyl diphosphate <=> diphosphate(3-) + presqualene diphosphate  (intracellular)
   Genes: RCOM_1450010

37. carotenoid beta-end group lyase (decyclizing), EC 5.5.1.-, 5.5.1.19
   neurosporene <=> beta-zeacarotene  (intracellular)
   Genes: LOC8286646

38. carotenoid beta-end group lyase (decyclizing), EC 5.5.1.19
   beta-zeacarotene <=> 7,8-Dihydro-beta-carotene  (intracellular)
   Genes: LOC8286646

39. carotenoid psi-end group lyase (decyclizing), EC 5.5.1.18
   lycopene <=> delta-carotene  (intracellular)
   Genes: LOC8272573

40. carotenoid psi-end group lyase (decyclizing), EC 5.5.1.18
   delta-carotene <=> epsilon-carotene  (intracellular)
   Genes: LOC8272573

41. 9,15,9'-tricis-zeta-carotene cis-trans-isomerase, EC 5.2.1.12
   9,9'-di-cis-zeta-carotene <=> 9,9',15-tri-cis-zeta-carotene  (intracellular)
   Genes: LOC8262245

42. 15,9'-dicis-phytofluene:plastoquinone oxidoreductase, EC 1.3.5.5
   9,9',15-tri-cis-zeta-carotene + Plastoquinol <=> 15,9'-di-cis-phytofluene + Plastoquinone  (intracellular)
   Genes: LOC8280960

43. 15-cis-phytoene:plastoquinone oxidoreductase, EC 1.3.5.5
   15-cis-phytoene + Plastoquinone <=> 15,9'-di-cis-phytofluene + Plastoquinol  (intracellular)
   Genes: LOC8280960

44. 9,9'-dicis-zeta-carotene:quinone oxidoreductase, EC 1.3.5.6
   a quinone + 9,9'-di-cis-zeta-carotene <=> a quinol + 7,9,9'-tri-cis-neurosporene  (intracellular)
   Genes: RCOM_1428040

45. 7,9,9'-tricis-neurosporene:quinone oxidoreductase, EC 1.3.5.6
   a quinone + 7,9,9'-tri-cis-neurosporene <=> 7,7',9,9'-tetra-cis-lycopene + a quinol  (intracellular)
   Genes: RCOM_1428040

46. 7,9,7',9'-tetracis-lycopene cis-trans-isomerase, EC 5.2.1.13
   lycopene <=> 7,7',9,9'-tetra-cis-lycopene  (intracellular)
   Genes: LOC8259794